Organism: Solibacillus silvestris StLB046. Proteins placed by automatic annotation (unreviewed entries).

Sub-pathway: 2-dehydro-3-deoxy-D-gluconate from pectin
Step 4 of 5: 5-dehydro-4-deoxy-D-glucuronate isomerase (EC 5.3.1.17). Genes: kduI (SSIL_2364, F2F0Z2)
  5-dehydro-4-deoxy-D-glucuronate = 3-deoxy-D-glycero-2,5-hexodiulosonate [RHEA:23896]

Pathway: pectin degradation (glycan metabolism) in Solibacillus silvestris StLB046.
